Selenocysteinyl-tRNA(Sec) biosynthesis in Micromonospora nigra

Class: Aminoacyl-tRNA biosynthesis. Proteins placed by automatic annotation (unreviewed entries).

Sub-pathway: selenocysteinyl-tRNA(Sec) from L-seryl-tRNA(Sec) (bacterial route)
Step 1 of 1: L-seryl-tRNA(Sec) selenium transferase (EC 2.9.1.1). Genes: selA (GA0070616_5524, A0A1C6T469)
  L-seryl-tRNA(Sec) + selenophosphate + H(+) = L-selenocysteinyl-tRNA(Sec) + phosphate [RHEA:22728]
